A KEGG organism pathway
Organism: Aeribacillus pallidus (Prokaryotes > Bacteria > Bacilli > Aeribacillus)
Projected from a reference pathway through KEGG orthologs, so not all of it need apply to this organism.
Only part of this genome's gene assignments is listed here.

Reaction sequence 1:
1) D-Fructose 6-phosphate => D-Glucosamine 6-phosphate. L-Glutamine + D-Fructose 6-phosphate <=> L-Glutamate + D-Glucosamine 6-phosphate (R00768, EC 2.6.1.16). Catalysed by glutamine---fructose-6-phosphate transaminase (isomerizing): AP3564_06070.
2) D-Glucosamine 6-phosphate <=> alpha-D-Glucosamine 1-phosphate. alpha-D-Glucosamine 1-phosphate <=> D-Glucosamine 6-phosphate (R02060, EC 5.4.2.10). Catalysed by phosphoglucosamine mutase: AP3564_06065.
3) alpha-D-Glucosamine 1-phosphate => N-Acetyl-alpha-D-glucosamine 1-phosphate. Acetyl-CoA + alpha-D-Glucosamine 1-phosphate <=> CoA + N-Acetyl-alpha-D-glucosamine 1-phosphate (R05332, EC 2.3.1.157). Catalysed by bifunctional UDP-N-acetylglucosamine pyrophosphorylase / glucosamine-1-phosphate N-acetyltransferase: AP3564_05155.
4) N-Acetyl-alpha-D-glucosamine 1-phosphate => UDP-N-acetyl-alpha-D-glucosamine. UTP + N-Acetyl-alpha-D-glucosamine 1-phosphate <=> Diphosphate + UDP-N-acetyl-alpha-D-glucosamine (R00416, EC 2.7.7.23). Catalysed by bifunctional UDP-N-acetylglucosamine pyrophosphorylase / glucosamine-1-phosphate N-acetyltransferase: AP3564_05155.
5) UDP-N-acetyl-alpha-D-glucosamine => UDP-N-acetyl-3-(1-carboxyvinyl)-D-glucosamine. Phosphoenolpyruvate + UDP-N-acetyl-alpha-D-glucosamine <=> UDP-N-acetyl-3-(1-carboxyvinyl)-D-glucosamine + Orthophosphate (R00660, EC 2.5.1.7). Catalysed by UDP-N-acetylglucosamine 1-carboxyvinyltransferase: AP3564_03865, AP3564_04030.
6) UDP-N-acetyl-3-(1-carboxyvinyl)-D-glucosamine => UDP-N-acetylmuramate. UDP-N-acetylmuramate + NAD+ <=> UDP-N-acetyl-3-(1-carboxyvinyl)-D-glucosamine + NADH + H+ (R03191, EC 1.3.1.98). Catalysed by UDP-N-acetylmuramate dehydrogenase: AP3564_16670. Alternatively: UDP-N-acetylmuramate + NADP+ <=> UDP-N-acetyl-3-(1-carboxyvinyl)-D-glucosamine + NADPH + H+ (R03192, EC 1.3.1.98). Catalysed by UDP-N-acetylmuramate dehydrogenase: AP3564_16670.

Reaction sequence 2:
1) alpha-D-Glucose => alpha-D-Glucose 6-phosphate. ATP + alpha-D-Glucose <=> ADP + alpha-D-Glucose 6-phosphate (R01786, EC 2.7.1.2). Catalysed by glucokinase: AP3564_18125.
2) alpha-D-Glucose 6-phosphate <=> D-Glucose 1-phosphate. D-Glucose 1-phosphate <=> alpha-D-Glucose 6-phosphate (R00959, EC 5.4.2.2). Catalysed by phosphoglucomutase: AP3564_02855.
3) D-Glucose 1-phosphate <=> UDP-glucose. UTP + D-Glucose 1-phosphate <=> Diphosphate + UDP-glucose (R00289, EC 2.7.7.9). Catalysed by UTP--glucose-1-phosphate uridylyltransferase: AP3564_03740, AP3564_07625.

Reaction sequence 3 (genes listed for only part of it):
1) D-Fructose 6-phosphate <=> D-Mannose 6-phosphate. D-Mannose 6-phosphate <=> D-Fructose 6-phosphate (R00772, EC 5.3.1.8). Catalysed by mannose-6-phosphate isomerase: AP3564_07530.
2) D-Mannose 6-phosphate <=> D-Mannose 1-phosphate. Reaction R01818.
3) D-Mannose 1-phosphate <=> GDP-mannose. GTP + D-Mannose 1-phosphate <=> Diphosphate + GDP-mannose (R00885, EC 2.7.7.13). Catalysed by mannose-1-phosphate guanylyltransferase: AP3564_06490.

Further reactions:
* UDP-N-acetyl-alpha-D-glucosamine <=> UDP-N-acetyl-D-mannosamine (R00420, EC 5.1.3.14). Catalysed by UDP-N-acetylglucosamine 2-epimerase (non-hydrolysing): AP3564_07555, AP3564_07745.
* N-Acetyl-D-glucosamine 6-phosphate => D-Glucosamine 6-phosphate. N-Acetyl-D-glucosamine 6-phosphate + H2O <=> D-Glucosamine 6-phosphate + Acetate (R02059, EC 3.5.1.25). Catalysed by N-acetylglucosamine-6-phosphate deacetylase: AP3564_00370.
* N-Acetyl-D-glucosamine => N-Acetyl-D-glucosamine 6-phosphate. Protein N(pi)-phospho-L-histidine + N-Acetyl-D-glucosamine <=> Protein histidine + N-Acetyl-D-glucosamine 6-phosphate (R05199, EC 2.7.1.193). Catalysed by sugar PTS system EIIA component: AP3564_01890, AP3564_10580.
* Chitobiose => N-Acetyl-D-glucosamine. Chitobiose + H2O <=> 2 N-Acetyl-D-glucosamine (R00022, EC 3.2.1.52). Catalysed by beta-N-acetylhexosaminidase: AP3564_06510.
* N-Acetylmuramate => N-Acetylmuramic acid 6-phosphate. N-Acetylmuramate + Protein N(pi)-phospho-L-histidine <=> N-Acetylmuramic acid 6-phosphate + Protein histidine (R08559, EC 2.7.1.192). Catalysed by sugar PTS system EIIA component: AP3564_01890, AP3564_10580.
* alpha-D-Glucose 6-phosphate <=> beta-D-Fructose 6-phosphate (R02740, EC 5.3.1.9). Catalysed by glucose-6-phosphate isomerase: AP3564_09310.
* alpha-D-Glucose 6-phosphate <=> D-Fructose 6-phosphate (R13199, EC 5.3.1.9). Catalysed by glucose-6-phosphate isomerase: AP3564_09310.
* D-Glucose 1-phosphate => dTDP-glucose. dTTP + D-Glucose 1-phosphate <=> Diphosphate + dTDP-glucose (R02328, EC 2.7.7.24). Catalysed by glucose-1-phosphate thymidylyltransferase: AP3564_03665.
* D-Fructose => D-Fructose 6-phosphate. ATP + D-Fructose <=> ADP + D-Fructose 6-phosphate (R00760, EC 2.7.1.4). Catalysed by fructokinase: AP3564_08455, AP3564_10745.
* D-Glucose => alpha-D-Glucose 6-phosphate. Protein N(pi)-phospho-L-histidine + D-Glucose <=> Protein histidine + alpha-D-Glucose 6-phosphate (R02738, EC 2.7.1.199). Catalysed by sugar PTS system EIIA component: AP3564_01890, AP3564_10580; glucose PTS system EIICBA or EIICB component: AP3564_11830.

This pathway is Amino sugar and nucleotide sugar metabolism - Aeribacillus pallidus.
KEGG pathway apak00520
Class: Metabolism > Glycan biosynthesis and metabolism

Modules complete in this genome:
* UDP-Glc biosynthesis, Glc => UDP-Glc (M00549)
* UDP-GlcNAc biosynthesis, prokaryotes, Fru-6P => UDP-GlcNAc (M00909)
* UDP-MurNAc biosynthesis, Fru-6P => UDP-MurNAc (M00995)
